# Candidatus Liberibacter asiaticus str. Ishi-1

Carbohydrate-active enzymes of this genome, by CAZy family (locus or protein name [GenBank protein]).
Taxonomy ID: 931202
Lineage: cellular organisms; Bacteria; Pseudomonadati; Pseudomonadota; Alphaproteobacteria; Hyphomicrobiales; Rhizobiaceae; Liberibacter; Candidatus Liberibacter asiaticus
Glycoside Hydrolases (GH) in 4 proteins; GlycosylTransferases (GT) in 8 proteins; Carbohydrate Esterases (CE) in 1 proteins

GH24
  CGUJ_04795 (fragment) [BAP26826.1]
  CGUJ_04790 [BAP26825.1]
  CGUJ_04800 (fragment) [BAP26827.1]
GH103
  CGUJ_00965 [BAP26066.1]
GT2+GT2
  CGUJ_04085 [BAP26681.1]
GT4
  CGUJ_01630 [BAP26199.1]
GT19
  CGUJ_03290 (LpxB) [BAP26317.1]
GT25
  CGUJ_05080 [BAP26883.1]
GT28
  CGUJ_04995 (MurG) [BAP26866.1]
GT30
  CGUJ_01435 (KdtA) [BAP26160.1]
GT51
  CGUJ_03195 (MrcA) [BAP26335.1]
GT119
  CGUJ_05000 [BAP26867.1]
CE11
  CGUJ_05410 (LpxC) [BAP26942.1]